A KEGG organism pathway
Organism: Lactobacillus acetotolerans (Prokaryotes > Bacteria > Bacilli > Lactobacillus)
Genes are placed on KEGG's reference pathway by orthology. The organism may not use every step.

Reaction sequence 1:
1. Dimethylallyl diphosphate + Isopentenyl diphosphate => Geranyl diphosphate. Dimethylallyl diphosphate + Isopentenyl diphosphate <=> Diphosphate + Geranyl diphosphate (R01658, EC 2.5.1.1). Catalysed by geranylgeranyl diphosphate synthase, type II: LBAT_0638.
2. Geranyl diphosphate + Isopentenyl diphosphate => trans,trans-Farnesyl diphosphate. Geranyl diphosphate + Isopentenyl diphosphate <=> Diphosphate + trans,trans-Farnesyl diphosphate (R02003, EC 2.5.1.10). Catalysed by geranylgeranyl diphosphate synthase, type II: LBAT_0638.
3. trans,trans-Farnesyl diphosphate + Isopentenyl diphosphate => Geranylgeranyl diphosphate. trans,trans-Farnesyl diphosphate + Isopentenyl diphosphate <=> Diphosphate + Geranylgeranyl diphosphate (R02061, EC 2.5.1.29). Catalysed by geranylgeranyl diphosphate synthase, type II: LBAT_0638.

Reaction sequence 2 (genes listed for only part of it):
1. Acetyl-CoA <=> Acetoacetyl-CoA. 2 Acetyl-CoA <=> CoA + Acetoacetyl-CoA (R00238, EC 2.3.1.9). Catalysed by acetyl-CoA C-acetyltransferase: LBAT_1229.
2. Acetoacetyl-CoA + Acetyl-CoA => (S)-3-Hydroxy-3-methylglutaryl-CoA. (S)-3-Hydroxy-3-methylglutaryl-CoA + CoA <=> Acetyl-CoA + H2O + Acetoacetyl-CoA (R01978, EC 2.3.3.10). Catalysed by hydroxymethylglutaryl-CoA synthase: LBAT_1226.
3. (S)-3-Hydroxy-3-methylglutaryl-CoA => (R)-Mevalonate. Reaction R02082. No gene is listed for this step.
4. (R)-Mevalonate => (R)-5-Phosphomevalonate. ATP + (R)-Mevalonate <=> ADP + (R)-5-Phosphomevalonate (R02245, EC 2.7.1.36). Catalysed by mevalonate kinase: LBAT_0873.
5. (R)-5-Phosphomevalonate => (R)-5-Diphosphomevalonate. ATP + (R)-5-Phosphomevalonate <=> ADP + (R)-5-Diphosphomevalonate (R03245, EC 2.7.4.2). Catalysed by phosphomevalonate kinase: LBAT_0871.
6. (R)-5-Diphosphomevalonate => Isopentenyl diphosphate. ATP + (R)-5-Diphosphomevalonate <=> ADP + Orthophosphate + Isopentenyl diphosphate + CO2 (R01121, EC 4.1.1.33). Catalysed by diphosphomevalonate decarboxylase: LBAT_0872.
7. Isopentenyl diphosphate <=> Dimethylallyl diphosphate (R01123, EC 5.3.3.2). Catalysed by isopentenyl-diphosphate Delta-isomerase: LBAT_0870.

Further reactions:
* (S)-3-Hydroxy-3-methylglutaryl-CoA <=> (R)-Mevalonate. (R)-Mevalonate + CoA + 2 NAD+ <=> (S)-3-Hydroxy-3-methylglutaryl-CoA + 2 NADH + 2 H+ (R02081, EC 1.1.1.88). Catalysed by hydroxymethylglutaryl-CoA reductase: LBAT_1227.
* D-Glyceraldehyde 3-phosphate + Pyruvate <=> 1-Deoxy-D-xylulose 5-phosphate. Pyruvate + D-Glyceraldehyde 3-phosphate <=> 1-Deoxy-D-xylulose 5-phosphate + CO2 (R05636, EC 2.2.1.7). Catalysed by 1-deoxy-D-xylulose-5-phosphate synthase: LBAT_0422.
* trans,trans-Farnesyl diphosphate => di-trans,poly-cis-Undecaprenyl diphosphate. trans,trans-Farnesyl diphosphate + 8 Isopentenyl diphosphate <=> di-trans,poly-cis-Undecaprenyl diphosphate + 8 Diphosphate (R06447, EC 2.5.1.31). Catalysed by undecaprenyl diphosphate synthase: LBAT_0698.

The pathway described above: Terpenoid backbone biosynthesis - Lactobacillus acetotolerans
KEGG pathway lae00900
Class: Metabolism > Metabolism of terpenoids and polyketides

Terpenoids, also known as isoprenoids, are a large class of natural products consisting of isoprene (C5) units. There are two biosynthetic pathways, the mevalonate pathway and the non-mevalonate pathway or the MEP/DOXP pathway, for the terpenoid building blocks: isopentenyl diphosphate (IPP) and dimethylallyl diphosphate (DMAPP). The action of prenyltransferases then generates higher-order building blocks: geranyl diphosphate (GPP), farsenyl diphosphate (FPP), and geranylgeranyl diphosphate (GGPP), which are the precursors of monoterpenoids (C10), sesquiterpenoids (C15), and diterpenoids (C20), respectively. Condensation of these building blocks gives rise to the precursors of sterols (C30) and carotenoids (C40). The MEP/DOXP pathway is absent in higher animals and fungi, but in green plants the MEP/DOXP and mevalonate pathways co-exist in separate cellular compartments. The MEP/DOXP pathway, operating in the plastids, is responsible for the formation of essential oil monoterpenes and linalyl acetate, some sesquiterpenes, diterpenes, and carotenoids and phytol. The mevalonate pathway, operating in the cytosol, gives rise to triterpenes, sterols, and most sesquiterpenes.

Modules complete in this genome:
* C10-C20 isoprenoid biosynthesis, bacteria (M00364)
